# Human cytomegalovirus infection - Sorex fumeus (smoky shrew)
KEGG pathway sfum05163
Organism: Sorex fumeus (smoky shrew) (Eukaryotes > Animals > Mammals > Eulipotyphla)
The steps and any description are KEGG's general ones. This genome's genes are matched to them by orthology.
Class: Human Diseases > Infectious disease: viral

## Interactions and regulation (reference wiring, genes placed by orthology)
- PDGFRA activates PIK3CA group (PIK3CA, PIK3CD, PIK3CB, PIK3R1, PIK3R2, PIK3R3) and GRB2.
- GRB2 activates SOS1/SOS2.
- SOS1/SOS2 activates HRAS/KRAS/NRAS.
- HRAS/KRAS/NRAS activates RAF1.
- RAF1 activates MAP2K1/MAP2K2 by phosphorylation.
- MAP2K1/MAP2K2 activates MAPK1/MAPK3 by phosphorylation.
- MAPK1/MAPK3 activates ELK1 and SP1.
- PIK3CA group activates Phosphatidylinositol-3,4,5-trisphosphate.
- Phosphatidylinositol-3,4,5-trisphosphate activates AKT3/AKT1/AKT2.
- AKT3/AKT1/AKT2 activates IKBKG/CHUK/IKBKB by phosphorylation.
- AKT3/AKT1/AKT2 inhibits the complex of TSC2 + TSC1.
- The complex of TSC2 + TSC1 inhibits RHEB.
- RHEB activates MTOR.
- MTOR inhibits EIF4EBP1 by phosphorylation.
- MTOR activates RPS6KB1/RPS6KB2 by phosphorylation.
- IKBKG/CHUK/IKBKB indirectly activates NFKB1/RELA.
- EGFR activates GRB2.
- EGFR indirectly activates PIK3CA group.
- TNF activates TNFRSF1A.
- TNFRSF1A activates the complex of RIPK1 + TRADD + TRAF2.
- The complex of RIPK1 + TRADD + TRAF2 activates CHUK/IKBKB/IKBKG.
- CHUK/IKBKB/IKBKG phosphorylates NFKBIA.
- NFKBIA dissociates from NFKB1/RELA.
- NFKB1/RELA induces expression of CCL5, CXCL8 and IL6.
- The complex of ITGAV + ITGB3 activates SRC.
- SRC activates RAC1 group (RAC1, RAC2, RAC3, 130029695 [RAC1]).
- RAC1 group inhibits RHOA.
- CGAS activates Cyclic GMP-AMP.
- Cyclic GMP-AMP activates STING1.
- STING1 activates TBK1.
- TBK1 activates IRF3 by phosphorylation.
- IRF3 induces expression of IFNB1.
- IL1B activates IL1R1.
- IL1R1 indirectly activates CHUK/IKBKB/IKBKG.
- GNB1 group (GNB1, GNB2, GNB3, GNB5, GNG2, GNG3, GNG4, GNG5, GNG7, GNG8, GNG10, GNG11, GNG12, GNG14, GNGT1, GNGT2, 130018300 [GNB4], 130019771 [GNG11]) activates PIK3CA group.
- AKT3/AKT1/AKT2 activates CHUK/IKBKB/IKBKG by phosphorylation.
- GNA11/130027969 [GNAQ] activates PLCB1 group (PLCB1, PLCB4, PLCB3, PLCB2).
- PLCB1 group activates D-myo-Inositol 1,4,5-trisphosphate and Diacylglycerol.
- D-myo-Inositol 1,4,5-trisphosphate activates ITPR1/ITPR2/ITPR3.
- Calcium cation activates CALM2 group (CALM2, CALML4, CALM1, CALM3, 130020648 [CALM], 130024040 [CALM], 130024076 [CALM]).
- CALM2 group binds PPP3CB group (PPP3CB, PPP3CA, PPP3CC, PPP3R2, PPP3R1, 130029548 [PPP3C]).
- PPP3CB group activates NFATC1 group (NFATC1, NFATC2, NFATC3, NFATC4) by dephosphorylation.
- NFATC1 group induces expression of CXCL8 and PTGS2.
- PTGS2 indirectly activates Prostaglandin E2.
- Prostaglandin E2 activates PTGER1 group (PTGER1, PTGER2, PTGER3, PTGER4).
- PTGER1 group activates 130017394 [GNAS]/130017428 [GNAS], GNAI1 group (GNAI1, GNAI2, GNAI3, GNAO1) and GNB1 group.
- PIK3CA group indirectly activates AKT3/AKT1/AKT2.
- AKT3/AKT1/AKT2 inhibits GSK3B.
- GSK3B inhibits CTNNB1.
- CTNNB1 induces expression of CCND1 and MYC.
- GNAI1 group inhibits ADCY2 group (ADCY2, ADCY3, ADCY4, ADCY5, ADCY6, ADCY7, ADCY8, ADCY9, 130017598 [ADCY1]).
- ADCY2 group indirectly activates PRKACA/PRKACB.
- PRKACA/PRKACB indirectly activates CTNNB1.
- 130017394 [GNAS]/130017428 [GNAS] activates ADCY2 group.
- GNA12/GNA13 activates ARHGEF1 group (ARHGEF1, ARHGEF11, ARHGEF12, AKAP13).
- ARHGEF1 group activates RHOA.
- RHOA activates ROCK1/ROCK2.
- ROCK1/ROCK2 activates CTNNB1.
- IL6 activates IL6R.
- IL6R activates JAK1.
- JAK1 activates STAT3.
- STAT3 induces expression of CCND1, PTGS2 and VEGFA.
- GNB1 group activates PLCB1 group.
- GNB1 group indirectly activates RHOA.
- RHOA indirectly activates MAP2K6.
- MAP2K6 activates MAPK12 group (MAPK12, MAPK11, MAPK14, MAPK13).
- MAPK12 group indirectly activates CREB1 group (CREB1, ATF2, ATF4, CREB3, CREB3L3, CREB3L4, CREB3L2, CREB3L1, CREB5, ATF6B).
- CXCL12/130032607 [CXCL12] activates CXCR4.
- CXCR4 activates GNB1 group.
- PRKACA/PRKACB activates CREB1 group.
- Calcium cation activates PRKCA/PRKCB/PRKCG.
- PRKCA/PRKCB/PRKCG indirectly activates PTK2B.
- PTK2B activates the complex of PTK2 + CRKL/CRK + BCAR1 + PXN.
- IL10RA activates JAK1.
- The complex of TAP1/130040299 [ABCB3]/130040300 [ABCB3] + TAPBP binds the complex of PDIA3 + CALR.
- The complex of PDIA3 + CALR binds 130035214 [MHC1]/130036101 [MHC1].
- 130035214 [MHC1]/130036101 [MHC1] binds B2M.
- 130026434 [CDKN2A] inhibits MDM2.
- MDM2 inhibits TP53.
- TP53 induces expression of CDKN1A.
- CDKN1A inhibits the complex of CDK4/CDK6 + CCND1.
- The complex of CDK4/CDK6 + CCND1 phosphorylates RB1.
- RB1 dissociates from E2F1/E2F2/E2F3.
- CCL5 activates CCR1/CCR3/130037901 [CCR5].
- 130026434 [CDKN2A] inhibits the complex of CDK4/CDK6 + CCND1.
- TNFRSF1A binds TRADD.
- TRADD activates FADD.
- FADD activates CASP8.
- CASP8 activates BID and CASP3.
- BID activates BAX and BAK1.
- BAK1 activates 130019663 [CYC]/130044684 [CYC].
- 130019663 [CYC]/130044684 [CYC] activates CASP9.
- CASP9 activates CASP3.
- BAX activates 130019663 [CYC]/130044684 [CYC].

## Genes
- PIK3CA (130020125): (RefSeq) phosphatidylinositol 4,5-bisphosphate 3-kinase catalytic subunit alpha isoform [K00922; EC 2.7.1.153]
- PIK3CD (130020360): (RefSeq) phosphatidylinositol 4,5-bisphosphate 3-kinase catalytic subunit delta isoform isoform X1 [K00922; EC 2.7.1.153]
- PIK3CB (130030750): (RefSeq) phosphatidylinositol 4,5-bisphosphate 3-kinase catalytic subunit beta isoform [K00922; EC 2.7.1.153]
- CDK4 (130026983): (RefSeq) cyclin-dependent kinase 4 [K02089; EC 2.7.11.22]
- CDK6 (130027502): (RefSeq) cyclin-dependent kinase 6 [K02091; EC 2.7.11.22]
- CTNNB1 (130037347): catenin beta 1 [K02105]
- BAX (130043928): apoptosis regulator BAX [K02159]
- 130020648: calmodulin-alpha-like [K02183]
- 130024040: calmodulin-like protein 3 [K02183]
- 130024076: calmodulin-like [K02183]
- CALM2 (130026327): calmodulin-2 [K02183]
- CALML4 (130035875): calmodulin-like protein 4 [K02183]
- CALM1 (130042005): calmodulin-1 [K02183]
- CALM3 (130044366): calmodulin-3 [K02183]
- CASP3 (130023746): (RefSeq) caspase-3 [K02187; EC 3.4.22.56]
- FADD (130039957): FAS-associated death domain protein [K02373]
- NFKB1 (130023569): nuclear factor NF-kappa-B p105 subunit [K02580]
- PIK3R1 (130021713): (RefSeq) phosphatidylinositol 3-kinase regulatory subunit alpha isoform X1 [K02649]
- PIK3R2 (130028969): (RefSeq) phosphatidylinositol 3-kinase regulatory subunit beta [K02649]
- PIK3R3 (130039072): (RefSeq) phosphatidylinositol 3-kinase regulatory subunit gamma [K02649]
- PRKCA (130035553): (RefSeq) protein kinase C alpha type [K02677; EC 2.7.11.13]
- HRAS (130039909): GTPase HRas isoform X1 [K02833]
- RIPK1 (130017730): (RefSeq) receptor-interacting serine\/threonine-protein kinase 1 [K02861; EC 2.7.11.1]
- GSK3B (130018567): (RefSeq) glycogen synthase kinase-3 beta isoform X1 [K03083; EC 2.7.11.26]
- SOS1 (130038759): son of sevenless homolog 1 isoform X1 [K03099]
- SOS2 (130041980): son of sevenless homolog 2 isoform X1 [K03099]
- TNF (130035954): tumor necrosis factor superfamily, member 2 [K03156]
- TNFRSF1A (130016188): tumor necrosis factor receptor superfamily member 1A [K03158]
- TRADD (130043612): tumor necrosis factor receptor type 1-associated DEATH domain protein [K03171]
- TRAF2 (130040883): (RefSeq) TNF receptor-associated factor 2 isoform X1 [K03173; EC 2.3.2.27]
- CCR1 (130037900): C-C chemokine receptor type 1 [K04176]
- CCR3 (130037899): C-C chemokine receptor type 3 [K04178]
- 130037901: C-C chemokine receptor type 5-like [K04180]
- CXCR4 (130026910): C-X-C chemokine receptor type 4 [K04189]
- PTGER1 (130028654): prostaglandin E receptor 1 [K04258]
- PTGER2 (130041621): prostaglandin E receptor 2 [K04259]
- PTGER3 (130031791): prostaglandin E receptor 3 [K04260]
- PTGER4 (130021387): prostaglandin E receptor 4 [K04261]
- PRKACA (130028691): cAMP-dependent protein kinase catalytic subunit alpha [K04345; EC 2.7.11.11]
- PRKACB (130032069): cAMP-dependent protein kinase catalytic subunit beta isoform X1 [K04345; EC 2.7.11.11]
- GNA12 (130036558): (RefSeq) guanine nucleotide-binding protein subunit alpha-12 [K04346]
- GNG12 (130020314): guanine nucleotide-binding protein G(I)/G(S)/G(O) subunit gamma-12 [K04347]
- GNG14 (130028776): putative guanine nucleotide-binding protein G(I)/G(S)/G(O) subunit gamma-14 [K04347]
- PPP3CB (130022570): (RefSeq) serine\/threonine-protein phosphatase 2B catalytic subunit beta isoform isoform X1 [K04348; EC 3.1.3.16]
- PPP3CA (130023492): (RefSeq) protein phosphatase 3 catalytic subunit alpha isoform X1 [K04348; EC 3.1.3.16]
- PPP3CC (130028341): (RefSeq) serine\/threonine-protein phosphatase 2B catalytic subunit gamma isoform [K04348; EC 3.1.3.16]
- 130029548: LOW QUALITY PROTEIN: serine\/threonine-protein phosphatase 2B catalytic subunit beta isoform-like [K04348; EC 3.1.3.16]
- EGFR (130045209): (RefSeq) epidermal growth factor receptor isoform X1 [K04361; EC 2.7.10.1]
- PDGFRA (130020701): (RefSeq) platelet-derived growth factor receptor alpha [K04363; EC 2.7.10.1]
- GRB2 (130045178): growth factor receptor-bound protein 2 [K04364]
- RAF1 (130037521): RAF proto-oncogene serine/threonine-protein kinase isoform X1 [K04366; EC 2.7.11.1]
- MAP2K1 (130035238): dual specificity mitogen-activated protein kinase kinase 1 isoform X1 [K04368; EC 2.7.12.2]
- MAP2K2 (130028914): (RefSeq) dual specificity mitogen-activated protein kinase kinase 2 [K04369; EC 2.7.12.2]
- MAPK1 (130029757): mitogen-activated protein kinase 1 [K04371; EC 2.7.11.24]
- MAPK3 (130045948): mitogen-activated protein kinase 3 isoform X1 [K04371; EC 2.7.11.24]
- ATF4 (130044847): cyclic AMP-dependent transcription factor ATF-4 [K04374]
- ELK1 (130036741): ETS domain-containing protein Elk-1 [K04375]
- MYC (130021243): Myc proto-oncogene protein [K04377]
- IL1R1 (130035563): interleukin 1 receptor type I [K04386]
- 130029695: ras-related C3 botulinum toxin substrate 1-like [K04392]
- RAC1 (130036647): (RefSeq) ras-related C3 botulinum toxin substrate 1 [K04392]
- CASP8 (130021070): (RefSeq) caspase-8 [K04398; EC 3.4.22.61]
- CASP9 (130031826): (RefSeq) caspase-9 [K04399; EC 3.4.22.62]
- MAP2K6 (130035909): (RefSeq) dual specificity mitogen-activated protein kinase kinase 6 [K04433; EC 2.7.12.2]
- CRKL (130029614): C-crk adapter molecule crk [K04438]
- CRK (130035432): C-crk adapter molecule crk [K04438]
- MAPK12 (130016368): (RefSeq) mitogen-activated protein kinase 12 [K04441; EC 2.7.11.24]
- MAPK11 (130016369): (RefSeq) mitogen-activated protein kinase 11 isoform X1 [K04441; EC 2.7.11.24]
- MAPK14 (130040333): (RefSeq) mitogen-activated protein kinase 14 isoform X1 [K04441; EC 2.7.11.24]
- MAPK13 (130040334): (RefSeq) mitogen-activated protein kinase 13 isoform X1 [K04441; EC 2.7.11.24]
- NFATC1 (130039625): nuclear factor of activated T-cells, cytoplasmic 1 [K04446]
- ATF2 (130019652): cyclic AMP-dependent transcription factor ATF-2 [K04450]
- TP53 (130024222): tumor protein p53 [K04451]
- AKT3 (130016552): (RefSeq) RAC-gamma serine\/threonine-protein kinase isoform X1 [K04456; EC 2.7.11.1]
- AKT1 (130023234): (RefSeq) RAC-alpha serine\/threonine-protein kinase [K04456; EC 2.7.11.1]
- AKT2 (130043398): (RefSeq) RAC-beta serine\/threonine-protein kinase [K04456; EC 2.7.11.1]
- CHUK (130029727): (RefSeq) inhibitor of nuclear factor kappa-B kinase subunit alpha [K04467; EC 2.7.11.10]
- CCND1 (130039843): G1/S-specific cyclin-D1 [K04503]
- RHOA (130037246): (RefSeq) transforming protein RhoA [K04513]
- ROCK1 (130045195): (RefSeq) rho-associated protein kinase 1 isoform X1 [K04514; EC 2.7.11.39]
- IL1B (130036776): interleukin 1 beta [K04519]
- GNAO1 (130043923): guanine nucleotide-binding protein G(o) subunit alpha isoform X1 [K04534]
- GNB1 (130036575): guanine nucleotide-binding protein G(I)/G(S)/G(T) subunit beta-1 [K04536]
- GNB2 (130036507): guanine nucleotide-binding protein G(I)/G(S)/G(T) subunit beta-2 [K04537]
- 130018300: guanine nucleotide-binding protein subunit beta-4 [K04538]
- GNB5 (130024717): guanine nucleotide-binding protein subunit beta-5 [K04539]
- GNG3 (130039770): guanine nucleotide-binding protein G(I)/G(S)/G(O) subunit gamma-3 [K04540]
- GNG4 (130022928): guanine nucleotide-binding protein G(I)/G(S)/G(O) subunit gamma-4 [K04541]
- GNG5 (130031638): guanine nucleotide-binding protein G(I)/G(S)/G(O) subunit gamma-5 [K04542]
- GNG7 (130022460): guanine nucleotide-binding protein G(I)/G(S)/G(O) subunit gamma-7 [K04543]
- GNG8 (130044369): guanine nucleotide-binding protein G(I)/G(S)/G(O) subunit gamma-8 [K04544]
- GNG10 (130026468): guanine nucleotide-binding protein G(I)/G(S)/G(O) subunit gamma-10 [K04545]
- 130019771: guanine nucleotide-binding protein G(I)\/G(S)\/G(O) subunit gamma-11-like [K04546]
- GNG11 (130027581): guanine nucleotide-binding protein G(I)/G(S)/G(O) subunit gamma-11 [K04546]
- GNGT1 (130027678): guanine nucleotide-binding protein G(T) subunit gamma-T1 [K04548]
- GNGT2 (130035963): guanine nucleotide-binding protein G(I)/G(S)/G(O) subunit gamma-T2 [K04549]
- GNAI1 (130027449): guanine nucleotide-binding protein G(i) subunit alpha-1 [K04630]
- GNAI2 (130037632): guanine nucleotide-binding protein G(i) subunit alpha-2 [K04630]
- GNAI3 (130046184): guanine nucleotide-binding protein G(i) subunit alpha-3 [K04630]
- 130017394: guanine nucleotide-binding protein G(s) subunit alpha isoform X1 [K04632]
- 130017428: neuroendocrine secretory protein 55-like [K04632]
- 130027969: guanine nucleotide-binding protein G(q) subunit alpha [K04634]
- GNA11 (130022142): (RefSeq) guanine nucleotide-binding protein subunit alpha-11 [K04635]
- GNA13 (130035979): (RefSeq) guanine nucleotide-binding protein subunit alpha-13 [K04639]
- SP1 (130029194): transcription factor Sp1 [K04684]
- RPS6KB1 (130035110): (RefSeq) ribosomal protein S6 kinase beta-1 isoform X1 [K04688; EC 2.7.11.1]
- RPS6KB2 (130040054): (RefSeq) ribosomal protein S6 kinase beta-2 isoform X1 [K04688; EC 2.7.11.1]
- STAT3 (130035353): signal transducer and activator of transcription 3 [K04692]
- BID (130029109): BH3 interacting domain death agonist [K04726]
- NFKBIA (130041473): (RefSeq) NF-kappa-B inhibitor alpha [K04734]
- RELA (130040016): transcription factor p65 [K04735]
- ITPR1 (130037731): inositol 1,4,5-triphosphate receptor type 1 [K04958]
- ITPR2 (130042468): inositol 1,4,5-triphosphate receptor type 2 [K04959]
- ITPR3 (130040240): inositol 1,4,5-triphosphate receptor type 3 [K04960]
- CXCR2 (130020941): C-X-C chemokine receptor type 2 [K05050]
- 130021175: C-X-C chemokine receptor type 2 [K05050]
- IL6R (130032084): interleukin 6 receptor [K05055]
- IL10RA (130016936): interleukin 10 receptor alpha [K05134]
- IL6 (130027422): interleukin 6 [K05405]
- 130035043: C-C motif chemokine 3-like [K05408]
- TBK1 (130038863): (RefSeq) serine/threonine-protein kinase TBK1 isoform X1 [K05410; EC 2.7.11.10]
- IRF3 (130043912): (RefSeq) interferon regulatory factor 3 isoform X1 [K05411]
- IFNB1 (130026530): interferon beta [K05415]
- VEGFA (130034401): vascular endothelial growth factor A [K05448]
- CX3CL1 (130044472): C-X3-C motif chemokine 1 [K05508]
- TAP1 (130040358): (RefSeq) antigen peptide transporter 1 [K05653; EC 7.4.2.14]
- 130040299: LOW QUALITY PROTEIN: antigen peptide transporter 2-like [K05654; EC 7.4.2.14]
- 130040300: antigen peptide transporter 2-like [K05654; EC 7.4.2.14]
- SRC (130030056): (RefSeq) proto-oncogene tyrosine-protein kinase Src isoform X1 [K05704; EC 2.7.10.2]
- PTK2 (130020311): (RefSeq) focal adhesion kinase 1 isoform X1 [K05725; EC 2.7.10.2]
- BCAR1 (130044103): breast cancer anti-estrogen resistance 1 [K05726]
- PXN (130039147): paxillin [K05760]
- PLCB1 (130030026): (RefSeq) 1-phosphatidylinositol 4,5-bisphosphate phosphodiesterase beta-1 isoform X1 [K05858; EC 3.1.4.11]
- PLCB4 (130030099): (RefSeq) 1-phosphatidylinositol 4,5-bisphosphate phosphodiesterase beta-4 isoform X1 [K05858; EC 3.1.4.11]
- PLCB3 (130039789): (RefSeq) 1-phosphatidylinositol 4,5-bisphosphate phosphodiesterase beta-3 [K05858; EC 3.1.4.11]
- PLCB2 (130041441): (RefSeq) 1-phosphatidylinositol 4,5-bisphosphate phosphodiesterase beta-2 [K05858; EC 3.1.4.11]
- CREB1 (130020896): cyclic AMP-responsive element-binding protein 1 isoform X1 [K05870]
- PTK2B (130023593): (RefSeq) protein-tyrosine kinase 2-beta [K05871; EC 2.7.10.2]
- PPP3R2 (130026302): serine/threonine-protein phosphatase 2B regulatory subunit [K06268]
- PPP3R1 (130036743): serine/threonine-protein phosphatase 2B regulatory subunit [K06268]
- ITGAV (130020910): (RefSeq) integrin alpha-V [K06487]
- ITGB3 (130035579): (RefSeq) integrin beta-3 [K06493]
- RB1 (130019128): retinoblastoma-associated protein [K06618]
- E2F3 (130040404): transcription factor E2F3 [K06620]
- 130026434: cyclin-dependent kinase inhibitor 2A [K06621]
- CDKN1A (130044692): cyclin-dependent kinase inhibitor 1A [K06625]
- MDM2 (130038955): (RefSeq) E3 ubiquitin-protein ligase Mdm2 isoform X1 [K06643; EC 2.3.2.27]
- 130035214: patr class I histocompatibility antigen, A-2 alpha chain-like isoform X1 [K06751]
- 130036101: HLA class I histocompatibility antigen, B alpha chain-like [K06751]
- MTOR (130020247): (RefSeq) serine/threonine-protein kinase mTOR [K07203; EC 2.7.11.1]
- EIF4EBP1 (130026176): eukaryotic translation initiation factor 4E binding protein 1 [K07205]
- TSC1 (130040808): tuberous sclerosis 1 [K07206]
- TSC2 (130042936): tuberous sclerosis 2 [K07207]
- RHEB (130042654): (RefSeq) GTP-binding protein Rheb [K07208]
- IKBKB (130026074): (RefSeq) inhibitor of nuclear factor kappa-B kinase subunit beta [K07209; EC 2.7.11.10]
- IKBKG (130017945): inhibitor of nuclear factor kappa-B kinase subunit gamma [K07210]
- ARHGEF12 (130017489): (RefSeq) rho guanine nucleotide exchange factor 12 isoform X1 [K07532]
- GNB3 (130016161): guanine nucleotide-binding protein G(I)/G(S)/G(T) subunit beta-3 [K07825]
- GNG2 (130041799): guanine nucleotide-binding protein G(I)/G(S)/G(O) subunit gamma-2 [K07826]
- KRAS (130042439): GTPase KRas isoform X1 [K07827]
- NRAS (130015763): GTPase NRas [K07828]
- RAC2 (130044849): (RefSeq) ras-related C3 botulinum toxin substrate 2 [K07860]
- RAC3 (130024916): (RefSeq) ras-related C3 botulinum toxin substrate 3 isoform X1 [K07861]
- 130017598: adenylate cyclase type 1 [K08041; EC 4.6.1.1]
- ADCY2 (130018356): (RefSeq) adenylate cyclase type 2 [K08042; EC 4.6.1.1]
- ADCY3 (130031339): (RefSeq) adenylate cyclase type 3 [K08043; EC 4.6.1.1]
- ADCY4 (130041522): (RefSeq) adenylate cyclase type 4 [K08044; EC 4.6.1.1]
- ADCY5 (130034999): adenylate cyclase type 5 [K08045; EC 4.6.1.1]
- ADCY6 (130029208): (RefSeq) adenylate cyclase type 6 isoform X1 [K08046; EC 4.6.1.1]
- ADCY7 (130043807): (RefSeq) adenylate cyclase type 7 isoform X1 [K08047; EC 4.6.1.1]
- ADCY8 (130037605): (RefSeq) adenylate cyclase type 8 isoform X1 [K08048; EC 4.6.1.1]
- ADCY9 (130042783): (RefSeq) adenylate cyclase type 9 [K08049; EC 4.6.1.1]
- B2M (130042045): beta-2-microglobulin [K08055]
- PDIA3 (130042085): (RefSeq) protein disulfide-isomerase A3 [K08056; EC 5.3.4.1]
- CALR (130028598): calreticulin [K08057]
- TAPBP (130040387): TAP binding protein (tapasin) [K08058]
- 130019663: cytochrome c 2 [K08738]
- 130044684: cytochrome c, somatic-like [K08738]
- CREB5 (130027313): cyclic AMP-responsive element-binding protein 5 isoform X1 [K09047]
- CREB3 (130026323): cyclic AMP-responsive element-binding protein 3 [K09048]
- CREB3L3 (130028912): cyclic AMP-responsive element-binding protein 3-like protein 3 isoform X1 [K09048]
- CREB3L4 (130031452): cyclic AMP-responsive element-binding protein 3-like protein 4 [K09048]
- CREB3L2 (130032444): cyclic AMP-responsive element-binding protein 3-like protein 2 isoform X1 [K09048]
- CREB3L1 (130038985): cyclic AMP-responsive element-binding protein 3-like protein 1 [K09048]
- ATF6B (130035331): cyclic AMP-dependent transcription factor ATF-6 beta [K09049]
- E2F2 (130032028): transcription factor E2F2 [K09389]
- CXCL8 (130020787): interleukin 8 [K10030]
- 130032607: C-X-C motif chemokine 12 [K10031]
- CXCL12 (130038646): C-X-C motif chemokine 12 [K10031]
- JAK1 (130031053): (RefSeq) tyrosine-protein kinase JAK1 [K11217; EC 2.7.10.2]
- PTGS2 (130015880): (RefSeq) prostaglandin G\/H synthase 2 [K11987; EC 1.14.99.1]
- ARHGEF1 (130044159): (RefSeq) rho guanine nucleotide exchange factor 1 isoform X1 [K12330]
- ARHGEF11 (130032141): (RefSeq) rho guanine nucleotide exchange factor 11 isoform X1 [K12331]
- CCL5 (130035747): C-C motif chemokine 5 [K12499]
- STING1 (130032911): (RefSeq) stimulator of interferon genes protein [K12654]
- 130035922: C-C motif chemokine 4 [K12964]
- BAK1 (130040408): Bcl-2 homologous antagonist/killer [K14021]
- AKAP13 (130023323): (RefSeq) A-kinase anchor protein 13 isoform X1 [K16529]
- NFATC2 (130018814): nuclear factor of activated T-cells, cytoplasmic 2 [K17332]
- NFATC3 (130043821): nuclear factor of activated T-cells, cytoplasmic 3 [K17333]
- NFATC4 (130041574): nuclear factor of activated T-cells, cytoplasmic 4 [K17334]
- ROCK2 (130031562): (RefSeq) rho-associated protein kinase 2 isoform X1 [K17388; EC 2.7.11.39]
- E2F1 (130030292): transcription factor E2F1 [K17454]
- CGAS (130019318): (RefSeq) cyclic GMP-AMP synthase [K17834; EC 2.7.7.86]
- PRKCB (130045897): (RefSeq) protein kinase C beta type isoform X1 [K19662; EC 2.7.11.13]
- PRKCG (130043464): (RefSeq) protein kinase C gamma type [K19663; EC 2.7.11.13]
- TAPBPL (130016183): tapasin-related protein [K28445]
